A KEGG organism pathway
Organism: Spiroplasma eriocheiris (Prokaryotes > Bacteria > Mycoplasmatota > Spiroplasma)
Derived from the reference map by orthology, which does not show that the pathway is active here.

## Reactions
  Nicotinate D-ribonucleotide <=> Deamino-NAD+. ATP + Nicotinate D-ribonucleotide <=> Diphosphate + Deamino-NAD+ (R03005, EC 2.7.7.18). Catalysed by nicotinate-nucleotide adenylyltransferase: nadD (SERIO_v1c05340).
  Deamino-NAD+ => NAD+. ATP + Deamino-NAD+ + Ammonia <=> AMP + Diphosphate + NAD+ (R00189, EC 6.3.1.5). Catalysed by NAD+ synthase: nadE (SERIO_v1c04950).
  Nicotinate D-ribonucleotide <=> Nicotinate. Nicotinate D-ribonucleotide + Diphosphate + ADP + Orthophosphate <=> Nicotinate + 5-Phospho-alpha-D-ribose 1-diphosphate + ATP + H2O + H+ (R01724, EC 6.3.4.21). Catalysed by nicotinate phosphoribosyltransferase: pncB (SERIO_v1c10940), pncB (SERIO_v1c00340).
  Nicotinate D-ribonucleoside <=> Nicotinate. Nicotinate D-ribonucleoside + Orthophosphate <=> Nicotinate + alpha-D-Ribose 1-phosphate + H+ (R02295, EC 2.4.2.1). Catalysed by purine-nucleoside phosphorylase: deoD (SERIO_v1c03310).
  Nicotinamide => Nicotinate. Nicotinamide + H2O <=> Nicotinate + Ammonia (R01268, EC 3.5.1.19). Catalysed by nicotinamidase/pyrazinamidase: pncA (SERIO_v1c02230).
  Nicotinamide D-ribonucleotide <=> NAD+. ATP + Nicotinamide D-ribonucleotide <=> Diphosphate + NAD+ (R00137, EC 2.7.7.18). Catalysed by nicotinate-nucleotide adenylyltransferase: nadD.
  NAD+ => NADP+. ATP + NAD+ <=> ADP + NADP+ (R00104, EC 2.7.1.23). Catalysed by NAD+ kinase: ppnK (SERIO_v1c02030).
  Nicotinamide D-ribonucleotide => Nicotinate D-ribonucleotide. Nicotinamide D-ribonucleotide + H2O <=> Nicotinate D-ribonucleotide + Ammonia (R02322, EC 3.5.1.42). Catalysed by nicotinamide-nucleotide amidase: cinA (SERIO_v1c09450).
  Nicotinamide-beta-riboside <=> Nicotinamide. Nicotinamide-beta-riboside + Orthophosphate <=> Nicotinamide + alpha-D-Ribose 1-phosphate (R02294, EC 2.4.2.1). Catalysed by purine-nucleoside phosphorylase: deoD.

The pathway described above: Nicotinate and nicotinamide metabolism - Spiroplasma eriocheiris
KEGG pathway seri00760
Class: Metabolism > Metabolism of cofactors and vitamins
